# Inositol phosphate metabolism - Sphingopyxis indica
KEGG pathway sina00562
Organism: Sphingopyxis indica (Prokaryotes > Bacteria > Alphaproteobacteria > Sphingopyxis)
Projected from a reference pathway through KEGG orthologs, so not all of it need apply to this organism.
Only part of this genome's gene assignments is listed here.
Class: Metabolism > Carbohydrate metabolism

Reactions
1D-myo-Inositol 3-phosphate => myo-Inositol. 1D-myo-Inositol 3-phosphate + H2O <=> myo-Inositol + Orthophosphate (R01187, EC 3.1.3.25). Catalysed by myo-inositol-1(or 4)-monophosphatase: KNJ79_11220, KNJ79_15370, KNJ79_16185.
Inositol 1-phosphate => myo-Inositol. Inositol 1-phosphate + H2O <=> myo-Inositol + Orthophosphate (R01185, EC 3.1.3.25). Catalysed by myo-inositol-1(or 4)-monophosphatase: KNJ79_11220, KNJ79_15370, KNJ79_16185.
myo-Inositol <=> 2,4,6/3,5-Pentahydroxycyclohexanone. myo-Inositol + NAD+ <=> 2,4,6/3,5-Pentahydroxycyclohexanone + NADH + H+ (R01183, EC 1.1.1.18). Catalysed by myo-inositol 2-dehydrogenase / D-chiro-inositol 1-dehydrogenase: iolG (KNJ79_15425).
2,4,6/3,5-Pentahydroxycyclohexanone <=> 3D-3,5/4-Trihydroxycyclohexane-1,2-dione. 2,4,6/3,5-Pentahydroxycyclohexanone <=> 3D-3,5/4-Trihydroxycyclohexane-1,2-dione + H2O (R02782, EC 4.2.1.44). Catalysed by inosose dehydratase: iolE (KNJ79_15405).
3D-3,5/4-Trihydroxycyclohexane-1,2-dione => 5-Deoxy-D-glucuronate. 3D-3,5/4-Trihydroxycyclohexane-1,2-dione + H2O <=> 5-Deoxy-D-glucuronate (R08603, EC 3.7.1.22). Catalysed by 3D-(3,5/4)-trihydroxycyclohexane-1,2-dione acylhydrolase (decyclizing): iolD (KNJ79_15410).
5-Deoxy-D-glucuronate <=> 2-Deoxy-5-keto-D-gluconic acid (R08503, EC 5.3.1.30). Catalysed by 5-deoxy-glucuronate isomerase: iolB (KNJ79_15400).
2-Deoxy-5-keto-D-gluconic acid => 2-Deoxy-5-keto-D-gluconic acid 6-phosphate. 2-Deoxy-5-keto-D-gluconic acid + ATP <=> 2-Deoxy-5-keto-D-gluconic acid 6-phosphate + ADP (R05661, EC 2.7.1.92). Catalysed by 5-dehydro-2-deoxygluconokinase: iolC (KNJ79_15415).
3-Oxopropanoate => Acetyl-CoA. 3-Oxopropanoate + CoA + NAD+ <=> Acetyl-CoA + CO2 + NADH + H+ (R00705, EC 1.2.1.18, 1.2.1.27). Catalysed by malonate-semialdehyde dehydrogenase (acetylating) / methylmalonate-semialdehyde dehydrogenase: KNJ79_01440, KNJ79_15395.
3-Oxopropanoate => Acetyl-CoA. 3-Oxopropanoate + CoA + NADP+ <=> Acetyl-CoA + CO2 + NADPH + H+ (R00706, EC 1.2.1.18). Catalysed by malonate-semialdehyde dehydrogenase (acetylating) / methylmalonate-semialdehyde dehydrogenase: KNJ79_01440, KNJ79_15395.
Glycerone phosphate => D-Glyceraldehyde 3-phosphate. D-Glyceraldehyde 3-phosphate <=> Glycerone phosphate (R01015, EC 5.3.1.1). Catalysed by triosephosphate isomerase (TIM): tpiA (KNJ79_06965).
myo-Inositol 4-phosphate => myo-Inositol. myo-Inositol 4-phosphate + H2O <=> myo-Inositol + Orthophosphate (R01186, EC 3.1.3.25). Catalysed by myo-inositol-1(or 4)-monophosphatase: KNJ79_11220, KNJ79_15370, KNJ79_16185.
Phytic acid => D-myo-Inositol 1,2,4,5,6-pentakisphosphate. Phytic acid + H2O <=> D-myo-Inositol 1,2,4,5,6-pentakisphosphate + Orthophosphate (R03371, EC 3.1.3.8). Catalysed by 3-phytase: KNJ79_02825, KNJ79_15365.
Phytic acid => Inositol 1,2,3,5,6-pentakisphosphate. Phytic acid + H2O <=> Inositol 1,2,3,5,6-pentakisphosphate + Orthophosphate (R03372, EC 3.1.3.26). Catalysed by 4-phytase / acid phosphatase: KNJ79_15450.
1D-chiro-Inositol <=> 1-Keto-D-chiro-inositol. 1D-chiro-Inositol + NAD+ <=> 1-Keto-D-chiro-inositol + NADH + H+ (R09951, EC 1.1.1.369). Catalysed by myo-inositol 2-dehydrogenase / D-chiro-inositol 1-dehydrogenase: iolG.
